# IgSF CAM signaling - Trichoderma atroviride
KEGG pathway tatv04517
Organism: Trichoderma atroviride (Eukaryotes > Fungi > Ascomycetes > Sordariomycetes)
Projected from a reference pathway through KEGG orthologs, so not all of it need apply to this organism.

Interactions and regulation (reference wiring, genes placed by orthology):
* TrAtP1_007716 activates TrAtP1_012321 and TrAtP1_001953.
* TrAtP1_007105 activates TrAtP1_001953.
* TrAtP1_001788 indirectly activates TrAtP1_005792 group (TrAtP1_005792, TrAtP1_002025, TrAtP1_005531, TrAtP1_007781, TrAtP1_003732, TrAtP1_007107, TrAtP1_004363).
* TrAtP1_007384 indirectly activates TrAtP1_001357 and TrAtP1_008078.

Genes:
* TrAtP1_007384 (25778325): (RefSeq) uncharacterized protein [K02677; EC 2.7.11.13]
* TrAtP1_011244 (25780654): (RefSeq) uncharacterized protein [K03083; EC 2.7.11.26]
* TrAtP1_008078 (25776041): (RefSeq) uncharacterized protein [K04371; EC 2.7.11.24]
* TrAtP1_001953 (25781846): Ras-related C3 botulinum toxin substrate 1 [K04392]
* TrAtP1_012321 (25781152): cell division control protein 42 [K04393]
* TrAtP1_007716 (25775373): (RefSeq) uncharacterized protein [K04409; EC 2.7.11.1]
* TrAtP1_001357 (25781953): (RefSeq) uncharacterized protein [K04441; EC 2.7.11.24]
* TrAtP1_010189 (25781227): Ras homolog gene family, member A [K04513]
* TrAtP1_005792 (25781255): actin related protein 2/3 complex, subunit 5 [K05754]
* TrAtP1_002025 (25781834): actin related protein 2/3 complex, subunit 4 [K05755]
* TrAtP1_005531 (25781290): actin related protein 2/3 complex, subunit 3 [K05756]
* TrAtP1_007781 (25775775): actin related protein 2/3 complex, subunit 1A/1B [K05757]
* TrAtP1_004363 (25782092): actin related protein 2/3 complex, subunit 2 [K05758]
* TrAtP1_003824 (25776088): (RefSeq) uncharacterized protein [K06276; EC 2.7.11.1]
* TrAtP1_004447 (25774929): tubulin alpha [K07374]
* TrAtP1_005729 (25780149): tubulin alpha [K07374]
* TrAtP1_004032 (25775461): tubulin beta [K07375]
* TrAtP1_000973 (25781084): tubulin beta [K07375]
* TrAtP1_001989 (25781841): Ras-related protein Rap-1B [K07836]
* TrAtP1_007105 (25775853): ADP-ribosylation factor 6 [K07941]
* TrAtP1_012441 (25780079): myosin heavy chain 9/10/11/14 [K10352]
* TrAtP1_006500 (25779070): dynein light chain LC8-type [K10418]
* TrAtP1_007107 (25779075): actin-related protein 2 [K17260]
* TrAtP1_003732 (90959350): actin-related protein 3 [K18584]
* TrAtP1_001788 (25778077): neural Wiskott-Aldrich syndrome protein [K23612]
